Organism: Alkaliphilus pronyensis. Proteins placed by automatic annotation (unreviewed entries).

Sub-pathway: (S)-dihydroorotate from bicarbonate
Step 1 of 3: carbamoyl-phosphate synthase (glutamine-hydrolyzing) (EC 6.3.5.5); glutaminase (EC 3.5.1.2). Genes: carA (F8154_09285, A0A6I0EYU3)
  hydrogencarbonate + L-glutamine + 2 ATP + H2O = carbamoyl phosphate + L-glutamate + 2 ADP + phosphate + 2 H(+) [RHEA:18633]
  L-glutamine + H2O = L-glutamate + NH4(+) [RHEA:15889]
Step 1 of 3: carbamoyl-phosphate synthase (glutamine-hydrolyzing) (EC 6.3.5.5); carbamoyl-phosphate synthase (ammonia) (EC 6.3.4.16). Genes: carB (F8154_09290, A0A6I0EXX1)
  hydrogencarbonate + L-glutamine + 2 ATP + H2O = carbamoyl phosphate + L-glutamate + 2 ADP + phosphate + 2 H(+) [RHEA:18633]
  hydrogencarbonate + NH4(+) + 2 ATP = carbamoyl phosphate + 2 ADP + phosphate + 2 H(+) [RHEA:18029]
Step 2 of 3: aspartate carbamoyltransferase (EC 2.1.3.2). Genes: pyrB (F8154_07875, A0A6I0FFN6)
  carbamoyl phosphate + L-aspartate = N-carbamoyl-L-aspartate + phosphate + H(+) [RHEA:20013]
Step 3 of 3: dihydroorotase (EC 3.5.2.3). Genes: pyrC (F8154_09275, A0A6I0F9Z3)
  (S)-dihydroorotate + H2O = N-carbamoyl-L-aspartate + H(+) [RHEA:24296]

Sub-pathway: orotate from (S)-dihydroorotate (NAD(+) route)
Step 1 of 1: dihydroorotate dehydrogenase (NAD(+)) (EC 1.3.1.14). Genes: pyrD (F8154_09300, A0A6I0FAC4)
  (S)-dihydroorotate + NAD(+) = orotate + NADH + H(+) [RHEA:13513]
  (S)-dihydroorotate + A = orotate + AH2 [RHEA:18073]

Sub-pathway: UMP from orotate
Step 1 of 2: orotate phosphoribosyltransferase (EC 2.4.2.10). Genes: pyrE (F8154_09305, A0A6I0FES1)
  orotidine 5'-phosphate + diphosphate = orotate + 5-phospho-alpha-D-ribose 1-diphosphate [RHEA:10380]
Step 2 of 2: orotidine-5'-phosphate decarboxylase (EC 4.1.1.23). Genes: pyrF (F8154_09280, A0A6I0F8A8)
  orotidine 5'-phosphate + H(+) = UMP + CO2 [RHEA:11596]

Not placed at a step:
Other members. Genes: pyrK (F8154_09295, A0A6I0F476)

Pathway: UMP biosynthesis via de novo pathway (pyrimidine metabolism) in Alkaliphilus pronyensis.
